Organism: Mus musculus (translated from human by orthology)
Evidence: text mining, prediction, high-throughput screens or automatic expansion of pathway diagrams; not curated as such by hand

Text-mined or predicted regulation:
1. Transcription factors without a cited paper, each regulates transcription of [this gene product]: Brf2, Mxi1, Znf318 [ReMap, DoRothEA confidence D]; Cebpa, Ctcf, Foxa1, Gata3, Prdm14 [PAZAR, DoRothEA confidence D]; E2f1 [PAZAR, ReMap, DoRothEA confidence B]; Gtf2b, Tbp [ENCODE-proximal]

Target: Nkiras1
Identifier: Q8CEC5
Protein name: NF-kappa-B inhibitor-interacting Ras-like protein 1